# Cell cycle organisation > mitosis and meiosis > chromosome segregation > kinetochore proteins > NDC80 outer kinetochore complex > component MUN/SPC24

Organism: Lolium perenne
Source: MapMan bin assignment (PLAZA 5.0)

Genes assigned to this bin (2):
- V3.Lp_chr4_0G20926
- V3.Lp_scaffold_3164G8

Identifier: 13.3.2.3.2.4
Parent bin: Cell cycle organisation > mitosis and meiosis > chromosome segregation > kinetochore proteins > NDC80 outer kinetochore complex
